One subsystem of Ppolonicum (Penicillium-GEMs), a genome-scale metabolic model of Penicillium polonicum: 8 reactions and 7 genes.
The model file names no subsystems; reactions are grouped by the subsystem or pathway that their identifiers have in BiGG, VMH, KEGG or MetaCyc, so a group may be only a fragment of its pathway.

1. no name ENZRXN-13736
   glycerone phosphate + D-erythrose 4-phosphate <-> D-sedoheptulose-1,7-bisphosphate  (CCO-CYTOSOL)
   Genes: PENSP4T00000010285

2. no name ENZRXN-19349
   1,3-bisphospho-D-glycerate + NADPH + H+ -> D-glyceraldehyde 3-phosphate + phosphate + NADP+  (CCO-CYTOSOL)
   Genes: PENSP4T00000007194

3. no name ENZRXN-167
   D-erythrose 4-phosphate + D-xylulose 5-phosphate <-> beta-D-fructofuranose 6-phosphate + D-glyceraldehyde 3-phosphate  (CCO-CYTOSOL)
   Genes: PENSP4T00000009904

4. no name ENZRXN-168
   D-sedoheptulose 7-phosphate + D-glyceraldehyde 3-phosphate <-> D-ribose 5-phosphate + D-xylulose 5-phosphate  (CCO-CYTOSOL)
   Genes: PENSP4T00000009904

5. no name ENZRXN-185
   D-ribose 5-phosphate <-> D-ribulose 5-phosphate  (CCO-CYTOSOL)
   Genes: PENSP4T00000000172 or PENSP4T00000001786 or PENSP4T00000006731

6. no name RIBULP3EPIM-ENZRXN
   D-ribulose 5-phosphate <-> D-xylulose 5-phosphate  (CCO-CYTOSOL)
   Genes: PENSP4T00000002027

7. no name ENZRXN-13719
   D-ribulose 5-phosphate + ATP -> D-ribulose-1,5-bisphosphate + H+ + ADP  (CCO-CYTOSOL)

8. no name ENZRXN-122
   H2O + CO2 + D-ribulose-1,5-bisphosphate -> 2 H+ + 2 3-phospho-D-glycerate  (CCO-CYTOSOL)

Subsystem: Calvin-Benson-Bassham cycle